Protein biosynthesis > organelle machinery > mitochondrial ribosome > small ribosomal subunit proteome > component mtRPS17
Helianthus annuus, MapMan bin assignment (PLAZA 5.0)

Identifier: 17.7.1.2.15
Parent bin: Protein biosynthesis > organelle machinery > mitochondrial ribosome > small ribosomal subunit proteome

Genes assigned to this bin (1):
- HanXRQChr06g0184041
